Ethanolamine degradation in Blastopirellula marina

Class: Amine and polyamine degradation. Proteins placed by automatic annotation (unreviewed entries).

Member: ethanolamine ammonia-lyase (EC 4.3.1.7). Genes: eutB (C5Y83_18765, A0A2S8FJD2), eutC (C5Y83_18760, A0A2S8FJE4), eutB (C5Y98_17965, A0A2S8FLF8), eutC (C5Y98_17970, A0A2S8FLI2)
  ethanolamine = acetaldehyde + NH4(+) [RHEA:15313]
